Purine catabolism in Escherichia coli ERR2221221
Subsystem of AGORA2 Escherichia coli ERR2221221, a genome-scale metabolic model of Escherichia coli ERR2221221, version 2.01. It holds 14 reactions and 16 genes.

- 5-amino-1-(5-phospho-D-ribosyl)imidazole-4-carboxylate + H+ => 5-amino-1-(5-phospho-D-ribosyl)imidazole + CO2 in the cytosol. 5aizc decarboxylase (EC 4.1.1.21), encoded by (ERR2221221.contigs.RAST.CDS.2815 and ERR2221221.contigs.RAST.CDS.2814) or ERR2221221.contigs.RAST.CDS.2814 or ERR2221221.contigs.RAST.CDS.2815.
- Adenosine + H2O + H+ => Inosine + Ammonium in the cytosol. Adenosine Deaminase (EC 3.5.4.4), encoded by ERR2221221.contigs.RAST.CDS.4016.
- Inosine + phosphate <=> Hypoxanthine + alpha-D-Ribose 1-phosphate in the cytosol. Purine-Nucleoside Phosphorylase (Inosine) (EC 2.4.2.1, 2.4.2.15), encoded by ERR2221221.contigs.RAST.CDS.3529 or ERR2221221.contigs.RAST.CDS.4779.
- Deoxyinosine + phosphate <=> 2-Deoxy-D-ribose 1-phosphate + Hypoxanthine in the cytosol. Purine-Nucleoside Phosphorylase (Deoxyinosine) (EC 2.4.2.1, 2.4.2.4), encoded by ERR2221221.contigs.RAST.CDS.3529 or ERR2221221.contigs.RAST.CDS.4779.
- 2-deoxyadenosine + phosphate <=> 2-Deoxy-D-ribose 1-phosphate + Adenine in the cytosol. Purine-Nucleoside Phosphorylase (Deoxyadenosine) (EC 2.4.2.1), encoded by ERR2221221.contigs.RAST.CDS.3529 or ERR2221221.contigs.RAST.CDS.4779.
- Deoxyguanosine + phosphate <=> 2-Deoxy-D-ribose 1-phosphate + Guanine in the cytosol. Purine-Nucleoside Phosphorylase (Deoxyguanosine) (EC 2.4.2.1, 2.4.2.4), encoded by ERR2221221.contigs.RAST.CDS.3529 or ERR2221221.contigs.RAST.CDS.4779.
- Guanosine + phosphate <=> Guanine + alpha-D-Ribose 1-phosphate in the cytosol. Purine-Nucleoside Phosphorylase (Guanosine) (EC 2.4.2.1, 2.4.2.15), encoded by ERR2221221.contigs.RAST.CDS.3529 or ERR2221221.contigs.RAST.CDS.4779.
- Adenosine + H2O => Adenine + D-ribose in the cytosol. adenosine hydrolase (EC 3.2.2.8), encoded by ERR2221221.contigs.RAST.CDS.4541 or ERR2221221.contigs.RAST.CDS.2143.
- Allantoin + H2O => allantoate + H+ in the cytosol. allantoinase (EC 3.5.2.5), encoded by ERR2221221.contigs.RAST.CDS.2804.
- H2O + IMP => Inosine + phosphate in the cytosol. 5-Nucleotidase (IMP) (EC 3.1.3.5, 3.1.3.99), encoded by ERR2221221.contigs.RAST.CDS.2768 or ERR2221221.contigs.RAST.CDS.1082.
- NAD+ + (-)-Ureidoglycolate => H+ + NADH + Oxalureate in the cytosol. ureidoglycolate dehydrogenase (EC 1.1.1.154), encoded by ERR2221221.contigs.RAST.CDS.2809.
- NADP+ + (-)-Ureidoglycolate <=> H+ + NADPH + Oxalureate in the cytosol. (S)-urdglyc[c]:nad[c]P+ oxidoreductase (EC 1.1.1.154), encoded by ERR2221221.contigs.RAST.CDS.2809.
- Diphosphate + Xanthosine 5-phosphate <=> 5-Phospho-alpha-D-ribose 1-diphosphate + Xanthine in the cytosol. Xanthine phosphoribosyltransferase, reversible (EC 2.4.2.22, 2.4.2.8), encoded by ERR2221221.contigs.RAST.CDS.2042 or ERR2221221.contigs.RAST.CDS.2560.
- H2O + NAD+ + Xanthine => H+ + NADH + Urate in the cytosol. Xanthine:NAD+ Oxidoreductase (EC 1.17.1.4), encoded by ERR2221221.contigs.RAST.CDS.90 and ERR2221221.contigs.RAST.CDS.89 and ERR2221221.contigs.RAST.CDS.88.

Genes: ERR2221221.contigs.RAST.CDS.2815, ERR2221221.contigs.RAST.CDS.2814, ERR2221221.contigs.RAST.CDS.4016, ERR2221221.contigs.RAST.CDS.4541, ERR2221221.contigs.RAST.CDS.2143, ERR2221221.contigs.RAST.CDS.2804, ERR2221221.contigs.RAST.CDS.2768, ERR2221221.contigs.RAST.CDS.1082, ERR2221221.contigs.RAST.CDS.3529, ERR2221221.contigs.RAST.CDS.4779, ERR2221221.contigs.RAST.CDS.2809, ERR2221221.contigs.RAST.CDS.2042, ERR2221221.contigs.RAST.CDS.2560, ERR2221221.contigs.RAST.CDS.90, ERR2221221.contigs.RAST.CDS.89, ERR2221221.contigs.RAST.CDS.88